Organism: Betta splendens. Proteins placed by automatic annotation (unreviewed entries).

Sub-pathway: (S)-lactate from pyruvate
Step 1 of 1: L-lactate dehydrogenase (EC 1.1.1.27). Genes: ldha (A0A6P7MRG5), ldhbb (A0A6P7MSF7), ldhba (A0A6P7NF36)
  (S)-lactate + NAD(+) = pyruvate + NADH + H(+) [RHEA:23444]

Pathway: pyruvate fermentation to lactate (fermentation) in Betta splendens.
